Spermidine biosynthesis in Photorhabdus asymbiotica subsp. asymbiotica ATCC 43949

Class: Amine and polyamine biosynthesis. Proteins placed by automatic annotation (unreviewed entries).

Sub-pathway: spermidine from putrescine
Step 1 of 1: spermidine synthase (EC 2.5.1.16). Genes: speE (PAU_00795, B6VMG9)
  S-adenosyl 3-(methylsulfanyl)propylamine + putrescine = S-methyl-5'-thioadenosine + spermidine + H(+) [RHEA:12721]
